One subsystem of phaeogem Schizocladia ischiensis, a genome-scale metabolic model of Schizocladia ischiensis: 3 reactions and 4 genes.

1. 3,4-Dihydroxyphenylacetaldehyde:NAD+ oxidoreductase
   3,4-dihydroxyphenylacetaldehyde + NAD+ + H2O => 2 H+ + (3,4-dihydroxyphenyl)acetate + NADH  (cytosol)
   Genes: (S_ischiensis_contig21_6538_1 and S_ischiensis_contig21_6540_1) or (S_ischiensis_contig11_2087_1)

2. S-Adenosyl-L-methionine:catechol O-methyltransferase
   S-adenosyl-L-methionine + (3,4-dihydroxyphenyl)acetate => H+ + homovanillate + S-adenosyl-L-homocysteine  (cytosol)
   Genes: S_ischiensis_contig3_8946_1

3. S-Adenosyl-L-methionine:catechol O-methyltransferase
   S-adenosyl-L-methionine + dopamine => H+ + S-adenosyl-L-homocysteine + 3-methoxytyramine  (cytosol)
   Genes: S_ischiensis_contig3_8946_1

Genes: S_ischiensis_contig21_6538_1, S_ischiensis_contig21_6540_1, S_ischiensis_contig11_2087_1, S_ischiensis_contig3_8946_1

Subsystem: dopamine degradation